alpha-Linolenic acid metabolism - Staphylococcus aureus subsp. aureus Newman
KEGG pathway sae00592
Organism: Staphylococcus aureus subsp. aureus Newman (Prokaryotes > Bacteria > Bacilli > Staphylococcus)
The steps and any description are KEGG's general ones. This genome's genes are matched to them by orthology.
Class: Metabolism > Lipid metabolism

[Reactions]
  3-Oxo-OPC8-CoA => OPC6-CoA. OPC6-CoA + Acetyl-CoA <=> CoA + 3-Oxo-OPC8-CoA (R07891, EC 2.3.1.16). Catalysed by acetyl-CoA acyltransferase: fadA (NWMN_0167).
  3-Oxo-OPC6-CoA => OPC4-CoA. OPC4-CoA + Acetyl-CoA <=> CoA + 3-Oxo-OPC6-CoA (R07895, EC 2.3.1.16). Catalysed by acetyl-CoA acyltransferase: fadA.
  3-Oxo-OPC4-CoA => (+)-7-Isojasmonic acid CoA. (+)-7-Isojasmonic acid CoA + Acetyl-CoA <=> CoA + 3-Oxo-OPC4-CoA (R07899, EC 2.3.1.16). Catalysed by acetyl-CoA acyltransferase: fadA.
